# Vesicle trafficking > post-Golgi trafficking > target membrane fusion > regulation > tethering factor (TNO1)

Organism: Lactuca sativa
Source: MapMan bin assignment (PLAZA 5.0)

Genes assigned to this bin (2):
- Lsat_1_v5_gn_3_29221
- Lsat_1_v5_gn_8_150420

Identifier: 22.3.5.2.2
Parent bin: Vesicle trafficking > post-Golgi trafficking > target membrane fusion > regulation
